Fatty acid degradation - Neomoorella carbonis
KEGG pathway ncj00071
Organism: Neomoorella carbonis (Prokaryotes > Bacteria > Clostridia > Neomoorella)
Derived from the reference map by orthology, which does not show that the pathway is active here.
Only part of this genome's gene assignments is listed here.
Class: Metabolism > Lipid metabolism

Reactions:
Hexanoyl-CoA => trans-Hex-2-enoyl-CoA. Hexanoyl-CoA + FAD <=> trans-Hex-2-enoyl-CoA + FADH2 (R04751, EC 1.3.8.1). Catalysed by butyryl-CoA dehydrogenase: bcd_1 (MCACP_14220), bcd_2 (MCACP_25310).
3-Oxohexanoyl-CoA <=> Butanoyl-CoA + Acetyl-CoA. Acetyl-CoA + Butanoyl-CoA <=> CoA + 3-Oxohexanoyl-CoA (R01177, EC 2.3.1.9). Catalysed by acetyl-CoA C-acetyltransferase: MCACP_23690, thlA (MCACP_25330).
Butanoyl-CoA => Crotonoyl-CoA. Butanoyl-CoA + FAD <=> FADH2 + Crotonoyl-CoA (R01175, EC 1.3.8.1). Catalysed by butyryl-CoA dehydrogenase: bcd_1, bcd_2.
Acetoacetyl-CoA <=> Acetyl-CoA. 2 Acetyl-CoA <=> CoA + Acetoacetyl-CoA (R00238, EC 2.3.1.9). Catalysed by acetyl-CoA C-acetyltransferase: MCACP_23690, thlA.
Hexadecanoic acid <=> Palmitoyl-CoA. ATP + Hexadecanoic acid + CoA <=> AMP + Palmitoyl-CoA + Diphosphate (R01280, EC 6.2.1.3). Catalysed by long-chain-fatty-acid---CoA ligase: lcfB (MCACP_05310).

Modules complete in this genome:
beta-Oxidation, acyl-CoA synthesis (M00086)
